Organism: Acinetobacter marinus. Proteins placed by automatic annotation (unreviewed entries).

Sub-pathway: L-threonine from L-aspartate
Step 1 of 5: aspartate kinase (EC 2.7.2.4). Genes: SAMN05421749_103387 (A0A1G6JLX8)
  L-aspartate + ATP = 4-phospho-L-aspartate + ADP [RHEA:23776]
Step 2 of 5: aspartate-semialdehyde dehydrogenase (EC 1.2.1.11). Genes: asd (SAMN05421749_10910, A0A1G6N6E7)
  L-aspartate 4-semialdehyde + phosphate + NADP(+) = 4-phospho-L-aspartate + NADPH + H(+) [RHEA:24284]
Step 3 of 5: homoserine dehydrogenase (EC 1.1.1.3). Genes: SAMN05421749_10269 (A0A1G6HCA2)
  L-homoserine + NAD(+) = L-aspartate 4-semialdehyde + NADH + H(+) [RHEA:15757]
Step 4 of 5: homoserine kinase (EC 2.7.1.39). Genes: thrB (SAMN05421749_102330, A0A1G6HJE9)
  L-homoserine + ATP = O-phospho-L-homoserine + ADP + H(+) [RHEA:13985]
Step 5 of 5: threonine synthase (EC 4.2.3.1). Genes: SAMN05421749_10268 (A0A1G6HBY5)
  O-phospho-L-homoserine + H2O = L-threonine + phosphate [RHEA:10840]

Pathway: L-threonine biosynthesis (amino-acid biosynthesis) in Acinetobacter marinus.
